# Fluvastatin Action Pathway (New) (SMP0124569, PW126051)

Organism: Homo sapiens
Category: Drug Action

## Reactions among these elements
1. Acetyl-CoA => 3-Hydroxy-3-methylglutaryl-CoA; catalysed by Hydroxymethylglutaryl-CoA synthase, cytoplasmic (HMGCS1)
2. 2 Acetyl-CoA <=> Acetoacetyl-CoA + Coenzyme A; catalysed by Acetyl-CoA acetyltransferase, mitochondrial (ACAT1)
3. Acetoacetyl-CoA + Acetyl-CoA => 3-Hydroxy-3-methylglutaryl-CoA; catalysed by Hydroxymethylglutaryl-CoA synthase, cytoplasmic (HMGCS1)
4. Acetoacetyl-CoA + Acetyl-CoA + Water => 3-Hydroxy-3-methylglutaryl-CoA + Coenzyme A + Hydrogen Ion; catalysed by Hydroxymethylglutaryl-CoA synthase, cytoplasmic (HMGCS1)
5. Acetoacetyl-CoA => HMG-CoA; catalysed by HMG-CoA-synthase (HMGCS1)
6. 2 Acetyl-CoA <=> Acetoacetyl-CoA; catalysed by Acetyl-CoA acetyltransferase, mitochondrial (ACAT1)

## Proteins
Sterol regulatory element-binding protein 1 (SREBF1, P36956); Sterol regulatory element-binding protein cleavage-activating protein (SCAP, Q12770); Importin subunit beta-1 (KPNB1, Q14974); Low-density lipoprotein receptor (LDLR, P01130); Solute carrier organic anion transporter family member 1B1 (SLCO1B1, Q9Y6L6); Acetyl-CoA acetyltransferase, mitochondrial (ACAT1, P24752); Hydroxymethylglutaryl-CoA synthase, cytoplasmic (HMGCS1, Q01581); Insulin-induced gene 1 protein (INSIG1, O15503); Membrane-bound transcription factor site-1 protease (MBTPS1, Q14703); Membrane-bound transcription factor site-2 protease (MBTPS2, O43462); 3-hydroxy-3-methylglutaryl-CoA transporter

## Genes in the diagram
HMGCLL1

## Compounds and other labels in the diagram
3-Hydroxy-3-methylglutaryl-CoA; Acetoacetyl-CoA; Acetyl-CoA; Calcium; Cholesterol; Coenzyme A; Fluvastatin; HMG-CoA; Hydrogen Ion; Inhibition; Liver; Low-density lipoprotein receptor; NADP; NADPH; Promoter

## Description
Statins are a class of medications that lower lipid levels and are administered to reduce illness and mortality in people who are at high risk of cardiovascular disease. Fluvastatin is a well-tolerated orally-administered synthetic statin that reduces total cholesterol levels, low-density lipoprotein (LDL)-cholesterol, triglyceride, and very-low-density lipoprotein (VLDL)-cholesterol. It also increases levels of high-density lipoprotein (HDL)-cholesterol. It reduces cholesterol biosynthesis as a result of a prolonged duration of HMG-CoA reductase inhibition. Reported side effects of fluvastatin include gastrointestinal upset (diarrhea, nausea, constipation, gas, abdominal pain), myotoxicity (myopathy, myositis, rhabdomyolysis), and hepatotoxicity. The primary therapeutic mechanism of action of statins is the inhibition of the rate-limiting enzyme 3-hydroxy-3-methylglutaryl-CoA (HMG-CoA) reductase in hepatocytes. HMG-CoA reductase catalyzes the conversion of HMG-CoA into mevalonic acid, a precursor for cholesterol biosynthesis. Statins bind reversibly to the active site of HMG-CoA reductase and the subsequent structural change in the enzyme effectively disables it. Due to the resulting decrease in intracellular sterol levels, the ER membrane protein INSIG no longer binds to SREBP cleavage-activating protein (SCAP) which is, itself, bound to the transcription factor sterol regulatory element-binding protein (SREBP). Freed from INSIG, SCAP escorts SREBP to the Golgi apparatus from the ER as cargo in COPII vesicles. At the Golgi membrane, two proteases, S1P and S2P, sequentially cleave the SCAP-SREBP complex, releasing the mature form of SREBP into the cytoplasm. SREBP then translocates to the nucleus where it is transported into the nucleoplasm by binding directly to importin beta in the absence of importin alpha. SREBP binds to the sterol regulatory element (SRE) present in the promoter region of genes involved in cholesterol uptake and cholesterol synthesis, including the gene encoding the low-density lipoprotein (LDL) receptor (LDL-R). As a result, LDL-R gene transcription increases which then leads to an increased synthesis of the LDL-R protein. LDL-R localizes to the endoplasmic reticulum for transport and exocytosis to the cell surface. The elevated amount of LDL-R results in more circulating free LDL cholesterol binding and subsequent internalization via endocytosis. Lysosomal degradation of the internalized LDL cholesterol elevates cellular cholesterol levels to maintain homeostasis. This drug is administered as an oral tablet.

## References
PMID 29508377, PMID 9540154, PMID 11530028, PMID 29126136, PMID 1979337, PMID 1684944, PMID 14702039, PMID 1358203, PMID 7913309